# Citrate cycle (TCA cycle) - Amycolatopsis rhabdoformis
KEGG pathway arhd00020
Organism: Amycolatopsis rhabdoformis (Prokaryotes > Bacteria > Actinomycetota > Amycolatopsis)
Projected from a reference pathway through KEGG orthologs, so not all of it need apply to this organism.
Only part of this genome's gene assignments is listed here.
Class: Metabolism > Carbohydrate metabolism

The citrate cycle (TCA cycle, Krebs cycle) is an important aerobic pathway for the final steps of the oxidation of carbohydrates and fatty acids. The cycle starts with acetyl-CoA, the activated form of acetate, derived from glycolysis and pyruvate oxidation for carbohydrates and from beta oxidation of fatty acids. The two-carbon acetyl group in acetyl-CoA is transferred to the four-carbon compound of oxaloacetate to form the six-carbon compound of citrate. In a series of reactions two carbons in citrate are oxidized to CO2 and the reaction pathway supplies NADH for use in the oxidative phosphorylation and other metabolic processes. The pathway also supplies important precursor metabolites including 2-oxoglutarate. At the end of the cycle the remaining four-carbon part is transformed back to oxaloacetate. According to the genome sequence data, many organisms seem to lack genes for the full cycle, but contain genes for specific segments.

Citrate cycle, second carbon oxidation, 2-oxoglutarate => oxaloacetate (module M00011, complete in this genome):
Step 1: 2-Oxoglutarate + Enzyme N6-(lipoyl)lysine => [Dihydrolipoyllysine-residue succinyltransferase] S-succinyldihydrolipoyllysine. 2-Oxoglutarate + Thiamin diphosphate <=> 3-Carboxy-1-hydroxypropyl-ThPP + CO2 (R00621, EC 1.2.4.2). Catalysed by multifunctional 2-oxoglutarate metabolism enzyme: VSH64_29065. Then: 3-Carboxy-1-hydroxypropyl-ThPP + Enzyme N6-(lipoyl)lysine <=> [Dihydrolipoyllysine-residue succinyltransferase] S-succinyldihydrolipoyllysine + Thiamin diphosphate (R03316, EC 1.2.4.2). Catalysed by multifunctional 2-oxoglutarate metabolism enzyme: VSH64_29065. Alternatively: 2-Oxoglutarate + Enzyme N6-(lipoyl)lysine <=> [Dihydrolipoyllysine-residue succinyltransferase] S-succinyldihydrolipoyllysine + CO2 (R01700, EC 1.2.4.2). Catalysed by multifunctional 2-oxoglutarate metabolism enzyme: VSH64_29065.
Step 2: [Dihydrolipoyllysine-residue succinyltransferase] S-succinyldihydrolipoyllysine <=> Succinyl-CoA + Enzyme N6-(dihydrolipoyl)lysine. Succinyl-CoA + Enzyme N6-(dihydrolipoyl)lysine <=> CoA + [Dihydrolipoyllysine-residue succinyltransferase] S-succinyldihydrolipoyllysine (R02570, EC 2.3.1.61). Catalysed by multifunctional 2-oxoglutarate metabolism enzyme: VSH64_29065.
Step 3: Enzyme N6-(dihydrolipoyl)lysine <=> Enzyme N6-(lipoyl)lysine. Enzyme N6-(dihydrolipoyl)lysine + NAD+ <=> Enzyme N6-(lipoyl)lysine + NADH + H+ (R07618, EC 1.8.1.4). Catalysed by dihydrolipoyl dehydrogenase: lpdA (VSH64_00085), lpdA (VSH64_24130).
* Alternative to steps 1-2: 2-Oxoglutarate <=> Succinyl-CoA. 2 Reduced ferredoxin + Succinyl-CoA + CO2 + 2 H+ <=> 2 Oxidized ferredoxin + 2-Oxoglutarate + CoA (R01197, EC 1.2.7.11, 1.2.7.3). Catalysed by 2-oxoglutarate/2-oxoacid ferredoxin oxidoreductase subunit alpha: VSH64_40340; 2-oxoglutarate/2-oxoacid ferredoxin oxidoreductase subunit beta: VSH64_40335.
Step 4: Succinyl-CoA <=> Succinate. ATP + Succinate + CoA <=> ADP + Orthophosphate + Succinyl-CoA (R00405, EC 6.2.1.5). Catalysed by succinyl-CoA synthetase alpha subunit: sucD (VSH64_12125), sucD (VSH64_41575); succinyl-CoA synthetase beta subunit: sucC (VSH64_12130), sucC (VSH64_41570).
Step 5: Succinate <=> Fumarate. Quinone + Succinate <=> Hydroquinone + Fumarate (R02164, EC 1.3.5.1). Catalysed by succinate dehydrogenase flavoprotein subunit: sdhA (VSH64_41795); succinate dehydrogenase membrane anchor subunit: VSH64_41800.
Step 6: Fumarate <=> (S)-Malate. (S)-Malate <=> Fumarate + H2O (R01082, EC 4.2.1.2). Catalysed by fumarate hydratase, class I: VSH64_02160.
Step 7: (S)-Malate => Oxaloacetate. Reaction R00342 or R00361.

Citrate cycle, first carbon oxidation, oxaloacetate => 2-oxoglutarate (module M00010, complete in this genome):
Step 1: Oxaloacetate + Acetyl-CoA <=> Citrate. Citrate + CoA <=> Acetyl-CoA + H2O + Oxaloacetate (R00351, EC 2.3.3.1). Catalysed by citrate synthase: VSH64_05405, VSH64_32220.
Step 2: Citrate <=> Isocitrate. Citrate <=> cis-Aconitate + H2O (R01325, EC 4.2.1.3). Catalysed by aconitate hydratase A / 2-methylisocitrate dehydratase: acnA (VSH64_06430), acnA (VSH64_13500). Then: Isocitrate <=> cis-Aconitate + H2O (R01900, EC 4.2.1.3). Catalysed by aconitate hydratase A / 2-methylisocitrate dehydratase: acnA. Alternatively: Citrate <=> Isocitrate (R01324, EC 4.2.1.3). Catalysed by aconitate hydratase A / 2-methylisocitrate dehydratase: acnA.
Step 3: Isocitrate => 2-Oxoglutarate. Reaction R01899 then R00268 or R00267 or R00709.

Further reactions:
* Pyruvate <=> Acetyl-CoA. 2 Reduced ferredoxin + Acetyl-CoA + CO2 + 2 H+ <=> 2 Oxidized ferredoxin + Pyruvate + CoA (R01196, EC 1.2.7.11). Catalysed by 2-oxoglutarate/2-oxoacid ferredoxin oxidoreductase subunit alpha: VSH64_40340; 2-oxoglutarate/2-oxoacid ferredoxin oxidoreductase subunit beta: VSH64_40335.
* [Dihydrolipoyllysine-residue acetyltransferase] S-acetyldihydrolipoyllysine <=> Acetyl-CoA + Enzyme N6-(dihydrolipoyl)lysine. Acetyl-CoA + Enzyme N6-(dihydrolipoyl)lysine <=> CoA + [Dihydrolipoyllysine-residue acetyltransferase] S-acetyldihydrolipoyllysine (R02569, EC 2.3.1.12). Catalysed by pyruvate dehydrogenase E2 component (dihydrolipoyllysine-residue acetyltransferase): VSH64_07080.

Modules complete in this genome:
* Citrate cycle, first carbon oxidation, oxaloacetate => 2-oxoglutarate (M00010)
* Citrate cycle, second carbon oxidation, 2-oxoglutarate => oxaloacetate (M00011)
* Gluconeogenesis, oxaloacetate => fructose-6P (M00003)
